Amino acid metabolism > biosynthesis > aspartate family > aspartate-derived amino acids > methionine > transsulfuration pathway
Zostera marina, MapMan bin assignment (PLAZA 5.0)

Identifier: 4.1.2.2.6.1
Parent bin: Amino acid metabolism > biosynthesis > aspartate family > aspartate-derived amino acids > methionine
Child terms with annotated genes: Amino acid metabolism > biosynthesis > aspartate family > aspartate-derived amino acids > methionine > transsulfuration pathway > cystathionine gamma-synthase (1); Amino acid metabolism > biosynthesis > aspartate family > aspartate-derived amino acids > methionine > transsulfuration pathway > cystathionine beta-lyase (1)

Amino acid metabolism > biosynthesis > aspartate family > aspartate-derived amino acids > methionine > transsulfuration pathway > cystathionine gamma-synthase (1):
Zosma06g17270

Amino acid metabolism > biosynthesis > aspartate family > aspartate-derived amino acids > methionine > transsulfuration pathway > cystathionine beta-lyase (1):
Zosma05g11360
